Pathway: Carbon fixation in photosynthetic organisms - Borreliella americana
KEGG pathway bame00710
Organism: Borreliella americana (Prokaryotes > Bacteria > Spirochaetota > Borreliella)
Genes are placed on KEGG's reference pathway by orthology. The organism may not use every step.
Class: Metabolism > Energy metabolism

Reactions
3-Phospho-D-glycerate => 3-Phospho-D-glyceroyl phosphate. ATP + 3-Phospho-D-glycerate <=> ADP + 3-Phospho-D-glyceroyl phosphate (R01512, EC 2.7.2.3). Catalysed by phosphoglycerate kinase: QIA01_00275.
3-Phospho-D-glyceroyl phosphate => D-Glyceraldehyde 3-phosphate. D-Glyceraldehyde 3-phosphate + Orthophosphate + NAD+ <=> 3-Phospho-D-glyceroyl phosphate + NADH + H+ (R01061, EC 1.2.1.12). Catalysed by glyceraldehyde 3-phosphate dehydrogenase (phosphorylating): gap (QIA01_00280).
D-Glyceraldehyde 3-phosphate <=> Glycerone phosphate (R01015, EC 5.3.1.1). Catalysed by triosephosphate isomerase (TIM): tpiA (QIA01_00270).
D-Glyceraldehyde 3-phosphate + Glycerone phosphate => D-Fructose 1,6-bisphosphate. D-Fructose 1,6-bisphosphate <=> Glycerone phosphate + D-Glyceraldehyde 3-phosphate (R01068, EC 4.1.2.13). Catalysed by fructose-bisphosphate aldolase, class II: fbaA (QIA01_02195).
D-Erythrose 4-phosphate + Glycerone phosphate => Sedoheptulose 1,7-bisphosphate. Sedoheptulose 1,7-bisphosphate <=> Glycerone phosphate + D-Erythrose 4-phosphate (R01829, EC 4.1.2.13). Catalysed by fructose-bisphosphate aldolase, class II: fbaA.
D-Ribose 5-phosphate <=> D-Ribulose 5-phosphate (R01056, EC 5.3.1.6). Catalysed by ribose 5-phosphate isomerase A: rpiA (QIA01_03305).
